Pathway: Starch and sucrose metabolism - Alkalitalea saponilacus
KEGG pathway asx00500
Organism: Alkalitalea saponilacus (Prokaryotes > Bacteria > Bacteroidota > Alkalitalea)
Derived from the reference map by orthology, which does not show that the pathway is active here.
Only part of this genome's gene assignments is listed here.
Class: Metabolism > Carbohydrate metabolism

## Trehalose biosynthesis, D-glucose-1P => trehalose (module M00565, partly present)
(1) D-Glucose 1-phosphate => ADP-glucose. Reaction R00948.
(2) ADP-glucose => Amylose. ADP-glucose + Amylose <=> ADP + Amylose (R02421, EC 2.4.1.21). Catalysed by starch synthase: CDL62_09465.
(3) Amylose <=> Starch (R02110, EC 2.4.1.18). Catalysed by 1,4-alpha-glucan branching enzyme: CDL62_10230.
(4) Starch => Maltodextrin. Starch + n H2O <=> (n+1) Maltodextrin (R11261, EC 3.2.1.68). Catalysed by isoamylase: glgX (CDL62_13745).
(5) Maltodextrin <=> 1-alpha-D-[(1->4)-alpha-D-Glucosyl](n-1)-alpha-D-glucopyranoside. Reaction R01824.
(6) 1-alpha-D-[(1->4)-alpha-D-Glucosyl](n-1)-alpha-D-glucopyranoside => alpha,alpha-Trehalose. 1-alpha-D-[(1->4)-alpha-D-Glucosyl](n-1)-alpha-D-glucopyranoside + H2O <=> alpha,alpha-Trehalose + Maltodextrin (R11256, EC 3.2.1.141). Catalysed by maltooligosyltrehalose trehalohydrolase: treZ (CDL62_13750).

## Glycogen degradation, glycogen => glucose-6P (module M00855, partly present)
(1) Starch => D-Glucose 1-phosphate. Starch + Orthophosphate <=> Amylose + D-Glucose 1-phosphate (R02111, EC 2.4.1.1). Catalysed by glycogen phosphorylase/synthase: CDL62_10235.
(2) D-Glucose 1-phosphate <=> D-Glucose 6-phosphate (R08639, EC 5.4.2.2). Catalysed by phosphoglucomutase: CDL62_17490.

## Further reactions
- UDP-glucose => Amylose. UDP-glucose + Amylose <=> UDP + Amylose (R00292, EC 2.4.1.11). Catalysed by glycogen phosphorylase/synthase: CDL62_10235.
- D-Glucose => D-Glucose 6-phosphate. ATP + D-Glucose <=> ADP + D-Glucose 6-phosphate (R00299, EC 2.7.1.2). Catalysed by glucokinase: CDL62_00065, CDL62_00070, CDL62_12450.
- beta-D-Glucose 1-phosphate <=> D-Glucose 6-phosphate (R11310, EC 5.4.2.6). Catalysed by beta-phosphoglucomutase: pgmB (CDL62_11415).
- D-Glucose 6-phosphate <=> D-Fructose 6-phosphate (R00771, EC 5.3.1.9). Catalysed by glucose-6-phosphate isomerase: CDL62_06960.
- UDP-glucose + D-Glucose 6-phosphate => alpha,alpha'-Trehalose 6-phosphate. UDP-glucose + alpha-D-Glucose 6-phosphate <=> UDP + alpha,alpha'-Trehalose 6-phosphate (R02737, EC 2.4.1.15). Catalysed by trehalose 6-phosphate synthase/phosphatase: CDL62_00685.
- alpha,alpha'-Trehalose 6-phosphate => alpha,alpha-Trehalose. alpha,alpha'-Trehalose 6-phosphate + H2O <=> alpha,alpha-Trehalose + Orthophosphate (R02778, EC 3.1.3.12). Catalysed by trehalose 6-phosphate synthase/phosphatase: CDL62_00685.
- Cellobiose => D-Glucose. Cellobiose + H2O <=> 2 D-Glucose (R00306, EC 3.2.1.21). Catalysed by beta-glucosidase: CDL62_00090, CDL62_00100, CDL62_05050, CDL62_06305, CDL62_10000, CDL62_10005.
- Cellobiose => D-Glucose 1-phosphate + D-Glucose. Cellobiose + Orthophosphate <=> D-Glucose 1-phosphate + D-Glucose (R00952, EC 2.4.1.20). Catalysed by cellobiose phosphorylase: CDL62_13640.
- Cellulose => Cellodextrin. Cellulose + H2O <=> Cellulose + Cellodextrin (R11307, EC 3.2.1.4). Catalysed by endoglucanase: CDL62_01845, CDL62_06190, CDL62_08210, CDL62_13645, CDL62_13665, CDL62_18015.
- Cellodextrin => Cellobiose + D-Glucose. Cellodextrin + (n-2) H2O <=> (n-2) D-Glucose + Cellobiose (R02887, EC 3.2.1.21). Catalysed by beta-glucosidase: CDL62_00090, CDL62_00100, CDL62_05050, CDL62_06305, CDL62_10000, CDL62_10005.
- Cellodextrin <=> Cellobiose (R11308, EC 3.2.1.4). Catalysed by endoglucanase: CDL62_01845, CDL62_06190, CDL62_08210, CDL62_13645, CDL62_13665, CDL62_18015.
- Starch <=> Dextrin + Maltose (R02112, EC 3.2.1.1). Catalysed by alpha-amylase: CDL62_10310; alpha-amylase: CDL62_10240.
- Maltose => D-Glucose. Maltose + H2O <=> 2 D-Glucose (R00028, EC 3.2.1.20). Catalysed by alpha-glucosidase: CDL62_05640, CDL62_06155, CDL62_12350.
- Maltose => D-Glucose + beta-D-Glucose 1-phosphate. Maltose + Orthophosphate <=> D-Glucose + beta-D-Glucose 1-phosphate (R01555, EC 2.4.1.8). Catalysed by maltose phosphorylase: CDL62_11410.
- Maltodextrin => Maltose. Maltodextrin + H2O <=> Maltose (R11262, EC 3.2.1.1). Catalysed by alpha-amylase: CDL62_10310; alpha-amylase: CDL62_10240.
- Sucrose => D-Glucose + D-Fructose. Sucrose + H2O <=> D-Fructose + D-Glucose (R00801, EC 3.2.1.20). Catalysed by alpha-glucosidase: CDL62_05640, CDL62_06155, CDL62_12350.
- D-Fructose => D-Fructose 6-phosphate. ATP + D-Fructose <=> ADP + D-Fructose 6-phosphate (R00760, EC 2.7.1.4). Catalysed by fructokinase: CDL62_13905.
- beta-D-Glucoside => D-Glucose. beta-D-Glucoside + H2O <=> D-Glucose + ROH (R03527, EC 3.2.1.21). Catalysed by beta-glucosidase: CDL62_00090, CDL62_00100, CDL62_05050, CDL62_06305, CDL62_10000, CDL62_10005.
